EMBL GEMs Lawsonia intracellularis PHE MN1 00: genome-scale metabolic model of Lawsonia intracellularis PHE MN1 00
Built automatically with CarveMe from the RefSeq genome (Machado et al. 2018, PMID 30192979).

The model has 1048 reactions, 859 metabolites and 356 genes. Metabolites by compartment: cytosol 608, periplasm 154, extracellular space 97.
The model file names no subsystems; reactions are grouped by the subsystem or pathway that their identifiers have in BiGG, VMH, KEGG or MetaCyc, so a group may be only a fragment of its pathway.

Subsystems (reactions, genes):
- Glycerophospholipid metabolism: 107, 12
- Cell Envelope Biosynthesis: 100, 28
- Exchange and demand reactions: 99, 0
- Cofactor and Prosthetic Group Biosynthesis: 96, 62
- Transport, Inner Membrane: 85, 32
- Nucleotide Salvage Pathway: 69, 28
- Transport, Outer Membrane Porin: 51, 2
- Lipopolysaccharide Biosynthesis / Recycling: 51, 26
- Transport: 41, 32
- Membrane Lipid Metabolism: 24, 5
- Purine and Pyrimidine Biosynthesis: 22, 21
- Transport, extracellular: 20, 7
- Alternate Carbon Metabolism: 19, 24
- Arginine and proline metabolism: 15, 11
- Glycolysis / Gluconeogenesis: 15, 16
- Inorganic Ion Transport and Metabolism: 14, 7
- Tyrosine, Tryptophan, and Phenylalanine Metabolism: 13, 11
- Murein Recycling: 12, 10
- Transport, Outer Membrane: 10, 1
- Oxidative Phosphorylation: 10, 7
- Murein Biosynthesis: 9, 3
- Cysteine Metabolism: 8, 6
- Reactions with no subsystem: 8, 6
- 4 hydroxyphenylacetate catabolism: 7, 1
- Methionine Metabolism: 7, 5
- Energy Metabolism: 7, 9
- Pentose phosphate pathway: 7, 5
- Folate Metabolism: 7, 4
- Threonine and Lysine Metabolism: 6, 7
- Vitamins and Cofactor Biosynthesis: 6, 4
- Nitrogen metabolism: 6, 5
- Nucleotides and nucleic acids: 5, 1
- Alanine and Aspartate Metabolism: 5, 5
- Glycine and Serine Metabolism: 5, 3
- Amino Acid Metabolism: 5, 3
- Pyruvate metabolism: 4, 2
- Citric Acid Cycle: 4, 2
- Nucleotide Metabolism: 4, 4
- Pyrimidine metabolism: 4, 2
- Valine, leucine, and isoleucine metabolism: 4, 2
- Anaplerotic Reactions: 4, 2
- Amino acids and related molecules: 4, 2
- Riboflavin metabolism: 3, 2
- Lysine biosynthesis: 3, 1
- Methylglyoxal Metabolism: 3, 1
- Sulfur metabolism: 3, 0
- PHAs Metabolism: 2, 0
- Purine synthesis: 2, 1
- Thiamine metabolism: 2, 0
- Purine metabolism: 2, 0
- Folate biosynthesis: 2, 1
- Fatty Acid Metabolism: 2, 0
- Glutamate metabolism: 2, 1
- NAD Metabolism: 2, 2
- Biomass and maintenance functions: 2, 2
- Nucleotides: 1, 1
- Tryptophan metabolism: 1, 0
- Secondary transporters: 1, 0
- Glucan Metabolism: 1, 0
- Putative Transporters: 1, 1
- Glyoxylate Metabolism: 1, 0
- Nitrite metabolism: 1, 1
- Butanoate metabolism: 1, 1
- Tyrosine metabolism: 1, 1
- Central Metabolism: 1, 1
- Fructose and mannose metabolism: 1, 2
- Nitrate Reduction Pathway: 1, 0
- TCA cycle: 1, 1
- Histidine metabolism: 1, 2
- Cofactor Metabolism: 1, 0
- Alanine, aspartate and glutamate metabolism: 1, 0
- Lipopolysaccharide biosynthesis: 1, 1
- ATP-driven transport: 1, 5
- Glycine, serine, alanine, and threonine metabolism: 1, 1

Biomass reaction Biomass reaction: 0.000215957 10-Formyltetrahydrofolate + 0.497466 L-Alanine + 0.000215957 S-Adenosyl-L-methionine + 0.286451 L-Arginine + 0.233442 L-Asparagine + 0.233442 L-Aspartate + 52.4155 ATP + 0.00504062 Calcium + 0.00504062 Chloride + 0.000557809 Coenzyme A + 9.68419e-05 Co2+ + 0.129292 CTP + 0.000686609 Cu2+ + 0.0886878 L-Cysteine + 0.0253397 DATP + 0.0261638 DCTP + 0.0261638 DGTP + 0.0253397 DTTP + 0.000215957 Flavin adenine dinucleotide oxidized + 0.00650293 Fe2+ + 0.00756142 Fe3+ + 0.254849 L-Glutamine + 0.254849 L-Glutamate + 0.59329 Glycine + 0.208303 GTP + 47.0666 H2O + 0.0917461 L-Histidine + 0.281354 L-Isoleucine + 0.189029 Potassium + 0.436303 L-Leucine + 0.332324 L-Lysine + 0.148832 L-Methionine + 0.00840103 Magnesium + 0.000215957 5,10-Methylenetetrahydrofolate + 0.000669178 Mn2+ + 9.68419e-05 Menaquinol 8 + 0.00177318 Nicotinamide adenine dinucleotide + 0.000432883 Nicotinamide adenine dinucleotide phosphate + 0.179414 L-Phenylalanine + 0.214074 L-Proline + 0.000215957 Pyridoxal 5'-phosphate + 0.000215957 Riboflavin + 0.208977 L-Serine + 0.004201 Sulfate + 0.000215957 5,6,7,8-Tetrahydrofolate + 0.000215957 Thiamine diphosphate + 0.245675 L-Threonine + 0.0550478 L-Tryptophan + 0.133541 L-Tyrosine + 0.0968419 Undecaprenyl-diphospho-N-acetylmuramoyl-(N-acetylglucosamine)-L-ala-D-glu-meso-2,6-diaminopimeloyl-D-ala-D-ala + 0.139553 UTP + 0.409798 L-Valine + 0.000330231 Zinc => 52.2462 ADP + 52.2462 H+ + 52.242 Phosphate + 0.749462 Diphosphate